L-serine biosynthesis in Nocardioides gansuensis

Class: Amino-acid biosynthesis. Proteins placed by automatic annotation (unreviewed entries).

Sub-pathway: L-serine from 3-phospho-D-glycerate
Step 1 of 3: phosphoglycerate dehydrogenase (EC 1.1.1.95); 2-oxoglutarate reductase (EC 1.1.1.399). Genes: DDE18_18240 (A0A2T8F6Y4)
  (2R)-3-phosphoglycerate + NAD(+) = 3-phosphooxypyruvate + NADH + H(+) [RHEA:12641]
  (R)-2-hydroxyglutarate + NAD(+) = 2-oxoglutarate + NADH + H(+) [RHEA:49612]
Step 2 of 3: phosphoserine transaminase (EC 2.6.1.52). Genes: serC (DDE18_18950, A0A2T8F6C8)
  O-phospho-L-serine + 2-oxoglutarate = 3-phosphooxypyruvate + L-glutamate [RHEA:14329]
  4-(phosphooxy)-L-threonine + 2-oxoglutarate = (R)-3-hydroxy-2-oxo-4-phosphooxybutanoate + L-glutamate [RHEA:16573]
Step 3 of 3: phosphoserine phosphatase (EC 3.1.3.3). Genes: serB (DDE18_05960, A0A2T8FDQ9)
  O-phospho-L-serine + H2O = L-serine + phosphate [RHEA:21208]
  O-phospho-D-serine + H2O = D-serine + phosphate [RHEA:24873]
